One subsystem of Aeromonas_bestiarum_S25_bc25__testmultiplegenomes_RAST_fbamodel_SEED_model (TheMEMOLab/SalmonMicrobialGenomeAtlas_SMGA), a genome-scale metabolic model of Aeromonas bestiarum: 21 reactions and 36 genes.
The model file names no subsystems; reactions are grouped by the subsystem or pathway that their identifiers have in BiGG, VMH, KEGG or MetaCyc, so a group may be only a fragment of its pathway.

- ATP + Oxaloacetate -> ADP + CO2 + Phosphoenolpyruvate in the cytosol_0. ATP oxaloacetate carboxy lyase transphosphorylatingphosphoenolpyruvate forming (EC 4.1.1.49), encoded by Aeromonas_bestiarum_S25_bc25__testmultiplegenomes.RAST.CDS.690.
- ADP + Phosphoenolpyruvate + H+ -> ATP + Pyruvate in the cytosol_0. ATP pyruvate 2 O phosphotransferase (EC 2.7.1.40), encoded by Aeromonas_bestiarum_S25_bc25__testmultiplegenomes.RAST.CDS.3496 or Aeromonas_bestiarum_S25_bc25__testmultiplegenomes.RAST.CDS.1474 or Aeromonas_bestiarum_S25_bc25__testmultiplegenomes.RAST.CDS.95.
- Pyruvate + TPP + H+ -> CO2 + 2-Hydroxyethyl-ThPP in the cytosol_0. pyruvate thiamin diphosphate acetaldehydetransferase decarboxylating (EC 1.2.4.1, 2.2.1.6, 4.1.1.1), encoded by Aeromonas_bestiarum_S25_bc25__testmultiplegenomes.RAST.CDS.3708 or ((Aeromonas_bestiarum_S25_bc25__testmultiplegenomes.RAST.CDS.1046 or Aeromonas_bestiarum_S25_bc25__testmultiplegenomes.RAST.CDS.272) and (Aeromonas_bestiarum_S25_bc25__testmultiplegenomes.RAST.CDS.271 or Aeromonas_bestiarum_S25_bc25__testmultiplegenomes.RAST.CDS.1045)) or Aeromonas_bestiarum_S25_bc25__testmultiplegenomes.RAST.CDS.634.
- Lipoamide + 2-Hydroxyethyl-ThPP -> TPP + S-Acetyldihydrolipoamide in the cytosol_0. 2-(alpha-Hydroxyethyl)thiamine diphosphate:lipoamide (EC 1.2.4.1), encoded by Aeromonas_bestiarum_S25_bc25__testmultiplegenomes.RAST.CDS.634.
- CoA + S-Acetyldihydrolipoamide -> Acetyl-CoA + Dihydrolipoamide in the cytosol_0. acetyl-CoA:enzyme N6-(dihydrolipoyl)lysine S-acetyltransferase (EC 2.3.1.12), encoded by Aeromonas_bestiarum_S25_bc25__testmultiplegenomes.RAST.CDS.635.
- ADP + Phosphate + Acetyl-CoA -> ATP + CoA + Acetate in the cytosol_0. Acetate:CoA ligase (ADP-forming) (EC 6.2.1.13), encoded by Aeromonas_bestiarum_S25_bc25__testmultiplegenomes.RAST.CDS.2571.
- ATP + CoA + Acetate -> PPi + AMP + Acetyl-CoA + H+ in the cytosol_0. Acetate:CoA ligase (AMP-forming) (EC 6.2.1.1), encoded by Aeromonas_bestiarum_S25_bc25__testmultiplegenomes.RAST.CDS.3885.
- 2-Phospho-D-glycerate <-> H2O + Phosphoenolpyruvate in the cytosol_0. 2 phospho D glycerate hydro lyase phosphoenolpyruvate forming (EC 4.2.1.11), encoded by Aeromonas_bestiarum_S25_bc25__testmultiplegenomes.RAST.CDS.982.
- 2-Phospho-D-glycerate <-> 3-Phosphoglycerate in the cytosol_0. 2-Phospho-D-glycerate 2,3-phosphomutase (EC 5.4.2.1, 5.4.2.11, 5.4.2.12), encoded by Aeromonas_bestiarum_S25_bc25__testmultiplegenomes.RAST.CDS.2616 or Aeromonas_bestiarum_S25_bc25__testmultiplegenomes.RAST.CDS.4639.
- ATP + 3-Phosphoglycerate <-> ADP + 1,3-Bisphospho-D-glycerate in the cytosol_0. ATP:3-phospho-D-glycerate 1-phosphotransferase (EC 2.7.2.3), encoded by Aeromonas_bestiarum_S25_bc25__testmultiplegenomes.RAST.CDS.942.
- NAD + Phosphate + Glyceraldehyde3-phosphate <-> NADH + H+ + 1,3-Bisphospho-D-glycerate in the cytosol_0. D-Glyceraldehyde-3-phosphate:NAD+ oxidoreductase(phosphorylating) (EC 1.2.1.12, 1.2.1.59), encoded by Aeromonas_bestiarum_S25_bc25__testmultiplegenomes.RAST.CDS.4153.
- NADPH + H+ + 1,3-Bisphospho-D-glycerate -> NADP + Phosphate + Glyceraldehyde3-phosphate in the cytosol_0. D-Glyceraldehyde-3-phosphate:NADP+ oxidoreductase(phosphorylating) (EC 1.2.1.13, 1.2.1.59), encoded by Aeromonas_bestiarum_S25_bc25__testmultiplegenomes.RAST.CDS.3902.
- Glyceraldehyde3-phosphate <-> Glycerone-phosphate in the cytosol_0. D glyceraldehyde 3 phosphate aldose ketose isomerase (EC 5.3.1.1), encoded by Aeromonas_bestiarum_S25_bc25__testmultiplegenomes.RAST.CDS.2402 or Aeromonas_bestiarum_S25_bc25__testmultiplegenomes.RAST.CDS.1176.
- NAD + Ethanol <-> NADH + H+ + Acetaldehyde in the cytosol_0. Ethanol:NAD+ oxidoreductase (EC 1.1.1.1, 1.1.1.71), encoded by (Aeromonas_bestiarum_S25_bc25__testmultiplegenomes.RAST.CDS.3806 or Aeromonas_bestiarum_S25_bc25__testmultiplegenomes.RAST.CDS.2895 or Aeromonas_bestiarum_S25_bc25__testmultiplegenomes.RAST.CDS.3359) or Aeromonas_bestiarum_S25_bc25__testmultiplegenomes.RAST.CDS.1594.
- H2O + NAD + Acetaldehyde -> NADH + Acetate + 2 H+ in the cytosol_0. Acetaldehyde:NAD+ oxidoreductase (EC 1.2.1.3, 1.2.1.5), encoded by Aeromonas_bestiarum_S25_bc25__testmultiplegenomes.RAST.CDS.3581 or Aeromonas_bestiarum_S25_bc25__testmultiplegenomes.RAST.CDS.1597 or Aeromonas_bestiarum_S25_bc25__testmultiplegenomes.RAST.CDS.4697.
- H2O + NADP + Acetaldehyde -> NADPH + Acetate + 2 H+ in the cytosol_0. Acetaldehyde:NADP+ oxidoreductase (EC 1.2.1.3, 1.2.1.4, 1.2.1.5), encoded by Aeromonas_bestiarum_S25_bc25__testmultiplegenomes.RAST.CDS.3811 or (Aeromonas_bestiarum_S25_bc25__testmultiplegenomes.RAST.CDS.4425 or Aeromonas_bestiarum_S25_bc25__testmultiplegenomes.RAST.CDS.379).
- H2O + Salicin-6P -> beta-D-Glucose 6-phosphate + Saligenin in the cytosol_0. Salicin 6-phosphate glucohydrolase (EC 3.2.1.86), encoded by Aeromonas_bestiarum_S25_bc25__testmultiplegenomes.RAST.CDS.2639 or Aeromonas_bestiarum_S25_bc25__testmultiplegenomes.RAST.CDS.709.
- beta-D-Glucose 6-phosphate <-> D-fructose-6-phosphate in the cytosol_0. beta-D-Glucose 6-phosphate ketol-isomerase (EC 5.3.1.9), encoded by Aeromonas_bestiarum_S25_bc25__testmultiplegenomes.RAST.CDS.52.
- H2O + Arbutin-6P -> Quinol + beta-D-Glucose 6-phosphate in the cytosol_0. Arbutin 6-phosphate glucohydrolase (EC 3.2.1.86), encoded by Aeromonas_bestiarum_S25_bc25__testmultiplegenomes.RAST.CDS.2639 or Aeromonas_bestiarum_S25_bc25__testmultiplegenomes.RAST.CDS.709.
- D-glucose-6-phosphate -> Glucose-1-phosphate in the cytosol_0. alpha-D-Glucose 1-phosphate 1,6-phosphomutase (EC 5.4.2.2, 5.4.2.5), encoded by Aeromonas_bestiarum_S25_bc25__testmultiplegenomes.RAST.CDS.1627.
- D-Glucose <-> beta-D-Glucose in the cytosol_0. D glucose 1 epimerase (EC 5.1.3.3), encoded by Aeromonas_bestiarum_S25_bc25__testmultiplegenomes.RAST.CDS.351.

Genes: Aeromonas_bestiarum_S25_bc25__testmultiplegenomes.RAST.CDS.690, Aeromonas_bestiarum_S25_bc25__testmultiplegenomes.RAST.CDS.634, Aeromonas_bestiarum_S25_bc25__testmultiplegenomes.RAST.CDS.2571, Aeromonas_bestiarum_S25_bc25__testmultiplegenomes.RAST.CDS.3496, Aeromonas_bestiarum_S25_bc25__testmultiplegenomes.RAST.CDS.1474, Aeromonas_bestiarum_S25_bc25__testmultiplegenomes.RAST.CDS.95, Aeromonas_bestiarum_S25_bc25__testmultiplegenomes.RAST.CDS.4153, Aeromonas_bestiarum_S25_bc25__testmultiplegenomes.RAST.CDS.3581, Aeromonas_bestiarum_S25_bc25__testmultiplegenomes.RAST.CDS.1597, Aeromonas_bestiarum_S25_bc25__testmultiplegenomes.RAST.CDS.4697, Aeromonas_bestiarum_S25_bc25__testmultiplegenomes.RAST.CDS.52, Aeromonas_bestiarum_S25_bc25__testmultiplegenomes.RAST.CDS.2402, Aeromonas_bestiarum_S25_bc25__testmultiplegenomes.RAST.CDS.1176, Aeromonas_bestiarum_S25_bc25__testmultiplegenomes.RAST.CDS.635, Aeromonas_bestiarum_S25_bc25__testmultiplegenomes.RAST.CDS.942, Aeromonas_bestiarum_S25_bc25__testmultiplegenomes.RAST.CDS.2616, Aeromonas_bestiarum_S25_bc25__testmultiplegenomes.RAST.CDS.4639, Aeromonas_bestiarum_S25_bc25__testmultiplegenomes.RAST.CDS.3806, Aeromonas_bestiarum_S25_bc25__testmultiplegenomes.RAST.CDS.2895, Aeromonas_bestiarum_S25_bc25__testmultiplegenomes.RAST.CDS.3359, Aeromonas_bestiarum_S25_bc25__testmultiplegenomes.RAST.CDS.1594, Aeromonas_bestiarum_S25_bc25__testmultiplegenomes.RAST.CDS.3708, Aeromonas_bestiarum_S25_bc25__testmultiplegenomes.RAST.CDS.1046, Aeromonas_bestiarum_S25_bc25__testmultiplegenomes.RAST.CDS.272, Aeromonas_bestiarum_S25_bc25__testmultiplegenomes.RAST.CDS.271, Aeromonas_bestiarum_S25_bc25__testmultiplegenomes.RAST.CDS.1045, Aeromonas_bestiarum_S25_bc25__testmultiplegenomes.RAST.CDS.982, Aeromonas_bestiarum_S25_bc25__testmultiplegenomes.RAST.CDS.3885, Aeromonas_bestiarum_S25_bc25__testmultiplegenomes.RAST.CDS.3902, Aeromonas_bestiarum_S25_bc25__testmultiplegenomes.RAST.CDS.3811, Aeromonas_bestiarum_S25_bc25__testmultiplegenomes.RAST.CDS.4425, Aeromonas_bestiarum_S25_bc25__testmultiplegenomes.RAST.CDS.379, Aeromonas_bestiarum_S25_bc25__testmultiplegenomes.RAST.CDS.2639, Aeromonas_bestiarum_S25_bc25__testmultiplegenomes.RAST.CDS.709, Aeromonas_bestiarum_S25_bc25__testmultiplegenomes.RAST.CDS.1627, Aeromonas_bestiarum_S25_bc25__testmultiplegenomes.RAST.CDS.351

Subsystem: Glycolysis / Gluconeogenesis